Organism: Ectothiorhodospira haloalkaliphila. Proteins placed by automatic annotation (unreviewed entries).

Member: dTDP-4-dehydrorhamnose reductase (EC 1.1.1.133). Genes: M911_12060 (W8KW34)
  dTDP-beta-L-rhamnose + NADP(+) = dTDP-4-dehydro-beta-L-rhamnose + NADPH + H(+) [RHEA:21796]

Pathway: LPS O-antigen biosynthesis (bacterial outer membrane biogenesis) in Ectothiorhodospira haloalkaliphila.
